Carbohydrate-active enzymes of one genome, by CAZy family (locus or protein name [GenBank protein]).
Glycoside Hydrolases (GH) in 5 proteins; GlycosylTransferases (GT) in 5 proteins; Carbohydrate-Binding Modules (CBM) in 7 proteins

GH23
  KEA88_00210 [QUK60059.1]
GH23+CBM50+CBM50
  KEA88_03110 [QUK59665.1]
GH57
  KEA88_00760 [QUK60156.1]
  KEA88_01775 [QUK60327.1]
GH63
  KEA88_04620 [QUK59928.1]
GT26
  KEA88_01410 [QUK60265.1]
GT28
  KEA88_02600 (MurG) [QUK60470.1]
GT51
  KEA88_03535 [QUK59734.1]
GT119
  KEA88_02480 (RodA) [QUK60452.1]
  KEA88_01920 (FtsW) [QUK60352.1]
CBM50
  KEA88_00800 [QUK60164.1]
  KEA88_03540 [QUK60521.1]
  KEA88_00205 [QUK60058.1]
  KEA88_01315 [QUK60250.1]
CBM50+CBM50
  KEA88_02195 [QUK60403.1]
  KEA88_04295 [QUK59873.1]

Name of this entry: Treponema pallidum UAB202xi.